A KEGG organism pathway
Organism: Limnospira fusiformis (Prokaryotes > Bacteria > Cyanobacteriota > Limnospira)
Projected from a reference pathway through KEGG orthologs, so not all of it need apply to this organism.

[Reactions]
* Succinate + Quinone => Fumarate + Hydroquinone. Quinone + Succinate <=> Hydroquinone + Fumarate (R02164, EC 1.3.5.1). Catalysed by succinate dehydrogenase flavoprotein subunit: HFV01_17640; succinate dehydrogenase iron-sulfur subunit: HFV01_10235; succinate dehydrogenase cytochrome b subunit: HFV01_26155.
* Ubiquinone + NADH + H+ => Ubiquinol + NAD+. Ubiquinone + NADH + H+ + 4 H+ <=> Ubiquinol + NAD+ + 4 H+ (R11945, EC 7.1.1.2). Catalysed by NAD(P)H-quinone oxidoreductase subunit 1: nuoH (HFV01_24115); NAD(P)H-quinone oxidoreductase subunit 2: HFV01_28180; NAD(P)H-quinone oxidoreductase subunit 3: ndhC (HFV01_00620); NAD(P)H-quinone oxidoreductase subunit 4: HFV01_02420, HFV01_08870, HFV01_08880, HFV01_30495; NAD(P)H-quinone oxidoreductase subunit 4L: nuoK (HFV01_24100); NAD(P)H-quinone oxidoreductase subunit 5: HFV01_02415, HFV01_08875, HFV01_30490; NAD(P)H-quinone oxidoreductase subunit 6: HFV01_24105; NAD(P)H-quinone oxidoreductase subunit H: HFV01_11185; NAD(P)H-quinone oxidoreductase subunit I: ndhI (HFV01_24110); NAD(P)H-quinone oxidoreductase subunit J: HFV01_00630; NAD(P)H-quinone oxidoreductase subunit K: nuoB (HFV01_00625); NAD(P)H-quinone oxidoreductase subunit L: ndhL (HFV01_15850); NAD(P)H-quinone oxidoreductase subunit M: ndhM (HFV01_16350); NAD(P)H-quinone oxidoreductase subunit N: ndhN (HFV01_17915); bidirectional [NiFe] hydrogenase diaphorase subunit: hoxE (HFV01_05520); bidirectional [NiFe] hydrogenase diaphorase subunit: HFV01_05515; bidirectional [NiFe] hydrogenase diaphorase subunit: hoxU (HFV01_05505).

[Other genes on the map]
* HFV01_03345: FAD-dependent oxidoreductase [K03885; EC 1.6.5.9]
* HFV01_09535: protoheme IX farnesyltransferase [K02257; EC 2.5.1.141]
* HFV01_02755: hypothetical protein [K02277; EC 7.1.1.9]
* HFV01_09515: heme-copper oxidase subunit III [K02276; EC 7.1.1.9]
* ctaD (HFV01_09520): cytochrome c oxidase subunit I [K02274; EC 7.1.1.9]
* HFV01_09525: cytochrome c oxidase subunit II [K02275; EC 7.1.1.9]
* HFV01_09530: heme A synthase [K02259; EC 1.17.99.9]
* HFV01_28395: cytochrome ubiquinol oxidase subunit I [K00425; EC 7.1.1.7]
* cydB (HFV01_28390): cytochrome d ubiquinol oxidase subunit II [K00426; EC 7.1.1.7]
* atpA (HFV01_00680): F0F1 ATP synthase subunit alpha [K02111; EC 7.1.2.2, 7.2.2.1]
* atpD (HFV01_17705): F0F1 ATP synthase subunit beta [K02112; EC 7.1.2.2, 7.2.2.1]
* HFV01_00675: F0F1 ATP synthase subunit gamma [K02115]
* HFV01_00685: F0F1 ATP synthase subunit delta [K02113]
* HFV01_17710: F0F1 ATP synthase subunit epsilon [K02114]
* HFV01_00705: F0F1 ATP synthase subunit A [K02108]
* HFV01_00690: F0F1 ATP synthase subunit B [K02109]
* HFV01_00695: F0F1 ATP synthase subunit B' [K02109]
* atpE (HFV01_00700): ATP synthase F0 subunit C [K02110]
* HFV01_15085: inorganic diphosphatase [K01507; EC 3.6.1.1]
* ppk1 (HFV01_17725): polyphosphate kinase 1 [K00937; EC 2.7.4.1]

Name of this pathway: Oxidative phosphorylation - Limnospira fusiformis
KEGG pathway lfs00190
Class: Metabolism > Energy metabolism

[Modules complete in this genome]
* NAD(P)H:quinone oxidoreductase, chloroplasts and cyanobacteria (M00145)
* Cytochrome c oxidase, prokaryotes (M00155)
* F-type ATPase, prokaryotes and chloroplasts (M00157)
